Organism: Oceanirhabdus W0125-5, genome GCF_027938815.1 (Clostridia); 1 of 3 orthologous groups of one pathway present.

- LplA, Lipoate-protein ligase A (COG0095; EC 6.3.1.20): OW730_RS22380 (WP_271226270.1, 331 aa)
  L-lysyl-[lipoyl-carrier protein] + (R)-lipoate + ATP = N(6)-[(R)-lipoyl]-L-lysyl-[lipoyl-carrier protein] + AMP + diphosphate + H(+)
Not found in this genome: LipA (COG0320), LipB (COG0321)

Pathway or system: Lipoate biosynthesis.
